AGORA2 Hydrotalea flava isolate 2: Reactions with no subsystem
Organism: Hydrotalea flava isolate 2
1 reaction.

- 0.0079397 10-Formyltetrahydrofolate + 0.0079397 2-Demethylmenaquinone 8 + 0.0079397 5-Methyltetrahydrofolate + 0.0079397 acyl carrier protein + 0.0018061 Peptidoglycan polymer (n subunits) + 0.0079397 Adenosylcobalamin + 0.26756 L-alanine + 0.0079397 S-Adenosyl-L-methionine + 0.1934 L-arginine + 0.14833 L-asparagine + 0.14833 L-aspartate + 41.2914 ATP + 0.0079397 calcium(2+) + 0.0079397 Chloride + 0.0085871 cardiolipin (tetraoctadecanoyl, n-C18:0) + 0.0085871 cardiolipin (14-methyl-hexadecanoyl, anteiso-C17) + 0.0085871 cardiolipin (15-methyl-hexadecanoyl, iso-C17) + 0.0079397 CoA + 0.0079397 Co2+ + 0.025039 core oligosaccharide lipid A + 0.026124 CTP + 0.0079397 Cu2+ + 0.056954 L-cysteine + 0.016986 dATP + 0.0098908 dCTP + 0.0098908 dGTP + DNA replication + 0.016986 dTTP + 0.0079397 FAD + 0.0079397 Fe2+ + 0.0079397 Fe3+ + 0.261 L-glutamine + 0.261 L-glutamate + 0.40933 Glycine + 0.0079397 Reduced glutathione + 0.042403 GTP + 41.257 H+ + 0.081948 L-histidine + 0.27043 L-isoleucine + 0.0079397 potassium + 0.34746 L-leucine + 0.3237 L-lysine + 0.1135 L-methionine + 0.0079397 magnesium + 0.0079397 Mn2+ + 0.0079397 Menaquinone 8 + 0.0079397 NAD+ + 0.0079397 NADP+ + 0.0085871 phosphatidylethanolamine (dioctadecanoyl, n-C18:0) + 0.0085871 Phosphatidylethanolamine (14-methyl-hexadecanoyl, anteiso-C17) + 0.0085871 Phosphatidylethanolamine (15-methyl-hexadecanoyl, iso-C17) + 0.0085871 Phosphatidylglycerol (dioctadecanoyl, n-C18:0) + 0.0085871 Phosphatidylglycerol (14-methyl-hexadecanoyl, anteiso-C17) + 0.0085871 Phosphatidylglycerol (15-methyl-hexadecanoyl, iso-C17) + 0.17619 L-phenylalanine + 0.0079397 Protoheme + 0.16103 L-proline + Protein biosynthesis + 0.0079397 Putrescine + 0.0079397 Pyridoxal 5-phosphate + 0.0079397 Ubiquinone-8 + 0.0079397 Riboflavin + RNA transcription + 0.21675 L-serine + 0.0079397 Siroheme + 0.0079397 sulfate + 0.0079397 Spermidine + 0.0079397 5,6,7,8-Tetrahydrofolate + 0.0079397 Thiamine diphosphate + 0.18684 L-threonine + 0.054496 L-tryptophan + 0.11104 L-tyrosine + 0.0018061 Undecaprenyl diphosphate + 0.028225 UTP + 0.30772 L-valine + 0.0079397 Zinc -> 0.0072242 Peptidoglycan polymer (n-1 subunits) + 41.257 ADP + 0.0079397 apoprotein + Produced biomass + 0.0079397 Cobinamide + 0.0079397 5,6-Dimethylbenzimidazole + 45.354 H2O + 41.2491 phosphate + 0.1849 Diphosphate in the cytoplasm. bio1, no gene assigned.